# Fatty acid biosynthesis - Pseudoxanthomonas koreensis
KEGG pathway pkq00061
Organism: Pseudoxanthomonas koreensis (Prokaryotes > Bacteria > other Gammaproteobacteria > Pseudoxanthomonas)
Genes are placed on KEGG's reference pathway by orthology. The organism may not use every step.
Only part of this genome's gene assignments is listed here.
Class: Metabolism > Lipid metabolism

[Fatty acid biosynthesis, elongation (module M00083, complete in this genome)]
1) Acetyl-[acyl-carrier protein] + Malonyl-[acyl-carrier protein] => Acetoacetyl-[acp]. Acetyl-[acyl-carrier protein] + Malonyl-[acyl-carrier protein] <=> Acetoacetyl-[acp] + CO2 + Acyl-carrier protein (R04355, EC 2.3.1.179). Catalysed by 3-oxoacyl-[acyl-carrier-protein] synthase II: fabF (ACEJ41_08275).
2) Acetoacetyl-[acp] <=> (3R)-3-Hydroxybutanoyl-[acyl-carrier protein]. (3R)-3-Hydroxybutanoyl-[acyl-carrier protein] + NADP+ <=> Acetoacetyl-[acp] + NADPH + H+ (R04533, EC 1.1.1.100). Catalysed by 3-oxoacyl-[acyl-carrier protein] reductase: fabG (ACEJ41_00625), fabG (ACEJ41_08285).
3) (3R)-3-Hydroxybutanoyl-[acyl-carrier protein] <=> But-2-enoyl-[acyl-carrier protein]. (3R)-3-Hydroxybutanoyl-[acyl-carrier protein] <=> But-2-enoyl-[acyl-carrier protein] + H2O (R04428, EC 4.2.1.59). Catalysed by 3-hydroxyacyl-[acyl-carrier protein] dehydratase / trans-2-decenoyl-[acyl-carrier protein] isomerase: fabA (ACEJ41_01530); 3-hydroxyacyl-[acyl-carrier-protein] dehydratase: fabZ (ACEJ41_02760).
4) But-2-enoyl-[acyl-carrier protein] <=> Butyryl-[acp]. Butyryl-[acp] + NAD+ <=> But-2-enoyl-[acyl-carrier protein] + NADH + H+ (R04429, EC 1.3.1.9). Catalysed by enoyl-[acyl-carrier protein] reductase / trans-2-enoyl-CoA reductase (NAD+): fabV (ACEJ41_01080).
5) Butyryl-[acp] + Malonyl-[acyl-carrier protein] => 3-Oxohexanoyl-[acp]. Butyryl-[acp] + Malonyl-[acyl-carrier protein] <=> 3-Oxohexanoyl-[acp] + CO2 + Acyl-carrier protein (R04952, EC 2.3.1.179). Catalysed by 3-oxoacyl-[acyl-carrier-protein] synthase II: fabF.
6) 3-Oxohexanoyl-[acp] <=> (3R)-3-Hydroxyhexanoyl-[acyl-carrier protein]. (3R)-3-Hydroxyhexanoyl-[acyl-carrier protein] + NADP+ <=> 3-Oxohexanoyl-[acp] + NADPH + H+ (R04953, EC 1.1.1.100). Catalysed by 3-oxoacyl-[acyl-carrier protein] reductase: fabG.
7) (3R)-3-Hydroxyhexanoyl-[acyl-carrier protein] <=> trans-Hex-2-enoyl-[acp]. (3R)-3-Hydroxyhexanoyl-[acyl-carrier protein] <=> trans-Hex-2-enoyl-[acp] + H2O (R04954, EC 4.2.1.59). Catalysed by 3-hydroxyacyl-[acyl-carrier protein] dehydratase / trans-2-decenoyl-[acyl-carrier protein] isomerase: fabA; 3-hydroxyacyl-[acyl-carrier-protein] dehydratase: fabZ.
8) trans-Hex-2-enoyl-[acp] <=> Hexanoyl-[acp]. Hexanoyl-[acp] + NAD+ <=> trans-Hex-2-enoyl-[acp] + NADH + H+ (R04955, EC 1.3.1.9). Catalysed by enoyl-[acyl-carrier protein] reductase / trans-2-enoyl-CoA reductase (NAD+): fabV.
9) Hexanoyl-[acp] + Malonyl-[acyl-carrier protein] => 3-Oxooctanoyl-[acp]. Hexanoyl-[acp] + Malonyl-[acyl-carrier protein] <=> 3-Oxooctanoyl-[acp] + CO2 + Acyl-carrier protein (R04957, EC 2.3.1.179). Catalysed by 3-oxoacyl-[acyl-carrier-protein] synthase II: fabF.
10) 3-Oxooctanoyl-[acp] <=> (3R)-3-Hydroxyoctanoyl-[acyl-carrier protein]. (3R)-3-Hydroxyoctanoyl-[acyl-carrier protein] + NADP+ <=> 3-Oxooctanoyl-[acp] + NADPH + H+ (R04536, EC 1.1.1.100). Catalysed by 3-oxoacyl-[acyl-carrier protein] reductase: fabG.
11) (3R)-3-Hydroxyoctanoyl-[acyl-carrier protein] <=> trans-Oct-2-enoyl-[acp]. (3R)-3-Hydroxyoctanoyl-[acyl-carrier protein] <=> trans-Oct-2-enoyl-[acp] + H2O (R04537, EC 4.2.1.59). Catalysed by 3-hydroxyacyl-[acyl-carrier protein] dehydratase / trans-2-decenoyl-[acyl-carrier protein] isomerase: fabA; 3-hydroxyacyl-[acyl-carrier-protein] dehydratase: fabZ.
12) trans-Oct-2-enoyl-[acp] <=> Octanoyl-[acp]. Octanoyl-[acp] + NAD+ <=> trans-Oct-2-enoyl-[acp] + NADH + H+ (R04958, EC 1.3.1.9). Catalysed by enoyl-[acyl-carrier protein] reductase / trans-2-enoyl-CoA reductase (NAD+): fabV.
13) Octanoyl-[acp] + Malonyl-[acyl-carrier protein] => 3-Oxodecanoyl-[acp]. Octanoyl-[acp] + Malonyl-[acyl-carrier protein] <=> 3-Oxodecanoyl-[acp] + CO2 + Acyl-carrier protein (R04960, EC 2.3.1.179). Catalysed by 3-oxoacyl-[acyl-carrier-protein] synthase II: fabF.
14) 3-Oxodecanoyl-[acp] <=> (3R)-3-Hydroxydecanoyl-[acyl-carrier protein]. (3R)-3-Hydroxydecanoyl-[acyl-carrier protein] + NADP+ <=> 3-Oxodecanoyl-[acp] + NADPH (R04534, EC 1.1.1.100). Catalysed by 3-oxoacyl-[acyl-carrier protein] reductase: fabG.
15) (3R)-3-Hydroxydecanoyl-[acyl-carrier protein] <=> trans-Dec-2-enoyl-[acp]. (3R)-3-Hydroxydecanoyl-[acyl-carrier protein] <=> trans-Dec-2-enoyl-[acp] + H2O (R04535, EC 4.2.1.59). Catalysed by 3-hydroxyacyl-[acyl-carrier protein] dehydratase / trans-2-decenoyl-[acyl-carrier protein] isomerase: fabA; 3-hydroxyacyl-[acyl-carrier-protein] dehydratase: fabZ.
16) trans-Dec-2-enoyl-[acp] <=> Decanoyl-[acp]. Decanoyl-[acp] + NAD+ <=> trans-Dec-2-enoyl-[acp] + NADH + H+ (R04961, EC 1.3.1.9). Catalysed by enoyl-[acyl-carrier protein] reductase / trans-2-enoyl-CoA reductase (NAD+): fabV.
17) Decanoyl-[acp] + Malonyl-[acyl-carrier protein] => 3-Oxododecanoyl-[acp]. Decanoyl-[acp] + Malonyl-[acyl-carrier protein] <=> 3-Oxododecanoyl-[acp] + CO2 + Acyl-carrier protein (R04963, EC 2.3.1.179). Catalysed by 3-oxoacyl-[acyl-carrier-protein] synthase II: fabF.
18) 3-Oxododecanoyl-[acp] <=> (3R)-3-Hydroxydodecanoyl-[acyl-carrier protein]. (3R)-3-Hydroxydodecanoyl-[acyl-carrier protein] + NADP+ <=> 3-Oxododecanoyl-[acp] + NADPH + H+ (R04964, EC 1.1.1.100). Catalysed by 3-oxoacyl-[acyl-carrier protein] reductase: fabG.
19) (3R)-3-Hydroxydodecanoyl-[acyl-carrier protein] <=> trans-Dodec-2-enoyl-[acp]. (3R)-3-Hydroxydodecanoyl-[acyl-carrier protein] <=> trans-Dodec-2-enoyl-[acp] + H2O (R04965, EC 4.2.1.59). Catalysed by 3-hydroxyacyl-[acyl-carrier protein] dehydratase / trans-2-decenoyl-[acyl-carrier protein] isomerase: fabA; 3-hydroxyacyl-[acyl-carrier-protein] dehydratase: fabZ.
20) trans-Dodec-2-enoyl-[acp] <=> Dodecanoyl-[acyl-carrier protein]. Dodecanoyl-[acyl-carrier protein] + NAD+ <=> trans-Dodec-2-enoyl-[acp] + NADH + H+ (R04724, EC 1.3.1.9). Catalysed by enoyl-[acyl-carrier protein] reductase / trans-2-enoyl-CoA reductase (NAD+): fabV.
21) Dodecanoyl-[acyl-carrier protein] + Malonyl-[acyl-carrier protein] => 3-Oxotetradecanoyl-[acp]. Dodecanoyl-[acyl-carrier protein] + Malonyl-[acyl-carrier protein] <=> 3-Oxotetradecanoyl-[acp] + CO2 + Acyl-carrier protein (R04726, EC 2.3.1.179). Catalysed by 3-oxoacyl-[acyl-carrier-protein] synthase II: fabF.
22) 3-Oxotetradecanoyl-[acp] <=> (3R)-3-Hydroxytetradecanoyl-[acyl-carrier protein]. (3R)-3-Hydroxytetradecanoyl-[acyl-carrier protein] + NADP+ <=> 3-Oxotetradecanoyl-[acp] + NADPH + H+ (R04566, EC 1.1.1.100). Catalysed by 3-oxoacyl-[acyl-carrier protein] reductase: fabG.
23) (3R)-3-Hydroxytetradecanoyl-[acyl-carrier protein] <=> trans-Tetradec-2-enoyl-[acp]. (3R)-3-Hydroxytetradecanoyl-[acyl-carrier protein] <=> trans-Tetradec-2-enoyl-[acp] + H2O (R04568, EC 4.2.1.59). Catalysed by 3-hydroxyacyl-[acyl-carrier protein] dehydratase / trans-2-decenoyl-[acyl-carrier protein] isomerase: fabA; 3-hydroxyacyl-[acyl-carrier-protein] dehydratase: fabZ.
24) trans-Tetradec-2-enoyl-[acp] <=> Tetradecanoyl-[acp]. Tetradecanoyl-[acp] + NAD+ <=> trans-Tetradec-2-enoyl-[acp] + NADH + H+ (R04966, EC 1.3.1.9). Catalysed by enoyl-[acyl-carrier protein] reductase / trans-2-enoyl-CoA reductase (NAD+): fabV.
25) Tetradecanoyl-[acp] + Malonyl-[acyl-carrier protein] => 3-Oxohexadecanoyl-[acp]. Tetradecanoyl-[acp] + Malonyl-[acyl-carrier protein] <=> 3-Oxohexadecanoyl-[acp] + CO2 + Acyl-carrier protein (R04968, EC 2.3.1.179). Catalysed by 3-oxoacyl-[acyl-carrier-protein] synthase II: fabF.
26) 3-Oxohexadecanoyl-[acp] <=> (3R)-3-Hydroxypalmitoyl-[acyl-carrier protein]. (3R)-3-Hydroxypalmitoyl-[acyl-carrier protein] + NADP+ <=> 3-Oxohexadecanoyl-[acp] + NADPH + H+ (R04543, EC 1.1.1.100). Catalysed by 3-oxoacyl-[acyl-carrier protein] reductase: fabG.
27) (3R)-3-Hydroxypalmitoyl-[acyl-carrier protein] <=> trans-Hexadec-2-enoyl-[acp]. (3R)-3-Hydroxypalmitoyl-[acyl-carrier protein] <=> trans-Hexadec-2-enoyl-[acp] + H2O (R04544, EC 4.2.1.59). Catalysed by 3-hydroxyacyl-[acyl-carrier protein] dehydratase / trans-2-decenoyl-[acyl-carrier protein] isomerase: fabA; 3-hydroxyacyl-[acyl-carrier-protein] dehydratase: fabZ.
28) trans-Hexadec-2-enoyl-[acp] <=> Hexadecanoyl-[acp]. Hexadecanoyl-[acp] + NAD+ <=> trans-Hexadec-2-enoyl-[acp] + NADH + H+ (R04969, EC 1.3.1.9). Catalysed by enoyl-[acyl-carrier protein] reductase / trans-2-enoyl-CoA reductase (NAD+): fabV.

[Further reactions]
  Acetyl-CoA <=> Malonyl-CoA. ATP + Acetyl-CoA + HCO3- <=> ADP + Orthophosphate + Malonyl-CoA (R00742, EC 6.4.1.2). Catalysed by acetyl-CoA carboxylase, biotin carboxylase subunit: accC (ACEJ41_11225); acetyl-CoA carboxylase carboxyl transferase subunit beta: accD (ACEJ41_05475); acetyl-CoA carboxylase biotin carboxyl carrier protein: accB (ACEJ41_11220).
  Malonyl-CoA => Malonyl-[acyl-carrier protein]. Malonyl-CoA + Acyl-carrier protein <=> CoA + Malonyl-[acyl-carrier protein] (R01626, EC 2.3.1.39). Catalysed by [acyl-carrier-protein] S-malonyltransferase: fabD (ACEJ41_08290).
  Acyl-[acyl-carrier protein] + Malonyl-[acyl-carrier protein] => 3-Oxoacyl-[acyl-carrier protein]. Acyl-[acyl-carrier protein] + Malonyl-[acyl-carrier protein] <=> 3-Oxoacyl-[acyl-carrier protein] + CO2 + Acyl-carrier protein (R02768, EC 2.3.1.179). Catalysed by 3-oxoacyl-[acyl-carrier-protein] synthase II: fabF.
  3-Oxoacyl-[acyl-carrier protein] <=> (3R)-3-Hydroxyacyl-[acyl-carrier protein]. (3R)-3-Hydroxyacyl-[acyl-carrier protein] + NADP+ <=> 3-Oxoacyl-[acyl-carrier protein] + NADPH + H+ (R02767, EC 1.1.1.100). Catalysed by 3-oxoacyl-[acyl-carrier protein] reductase: fabG.
  (3R)-3-Hydroxyacyl-[acyl-carrier protein] <=> trans-2,3-Dehydroacyl-[acyl-carrier protein]. (3R)-3-Hydroxyacyl-[acyl-carrier protein] <=> trans-2,3-Dehydroacyl-[acyl-carrier protein] + H2O (R10208, EC 4.2.1.59). Catalysed by 3-hydroxyacyl-[acyl-carrier protein] dehydratase / trans-2-decenoyl-[acyl-carrier protein] isomerase: fabA; 3-hydroxyacyl-[acyl-carrier-protein] dehydratase: fabZ.
  trans-2,3-Dehydroacyl-[acyl-carrier protein] <=> Acyl-[acyl-carrier protein]. Acyl-[acyl-carrier protein] + NAD+ <=> trans-2,3-Dehydroacyl-[acyl-carrier protein] + NADH + H+ (R01403, EC 1.3.1.9). Catalysed by enoyl-[acyl-carrier protein] reductase / trans-2-enoyl-CoA reductase (NAD+): fabV.
  Hexadecanoyl-[acp] + Malonyl-[acyl-carrier protein] => 3-Oxostearoyl-[acp]. Hexadecanoyl-[acp] + Malonyl-[acyl-carrier protein] <=> 3-Oxostearoyl-[acp] + Acyl-carrier protein + CO2 (R07762, EC 2.3.1.179). Catalysed by 3-oxoacyl-[acyl-carrier-protein] synthase II: fabF.
  3-Oxostearoyl-[acp] <=> (3R)-3-Hydroxyoctadecanoyl-[acyl-carrier protein]. 3-Oxostearoyl-[acp] + NADPH + H+ <=> (3R)-3-Hydroxyoctadecanoyl-[acyl-carrier protein] + NADP+ (R07763, EC 1.1.1.100). Catalysed by 3-oxoacyl-[acyl-carrier protein] reductase: fabG.
  (3R)-3-Hydroxyoctadecanoyl-[acyl-carrier protein] <=> (2E)-Octadecenoyl-[acp]. (3R)-3-Hydroxyoctadecanoyl-[acyl-carrier protein] <=> (2E)-Octadecenoyl-[acp] + H2O (R07764, EC 2.3.1.-, 4.2.1.-). Catalysed by 3-hydroxyacyl-[acyl-carrier-protein] dehydratase: fabZ.
  trans-Dec-2-enoyl-[acp] <=> cis-Dec-3-enoyl-[acp] (R07639, EC 5.3.3.14). Catalysed by 3-hydroxyacyl-[acyl-carrier protein] dehydratase / trans-2-decenoyl-[acyl-carrier protein] isomerase: fabA.

[Modules complete in this genome]
  Fatty acid biosynthesis, elongation (M00083)
